A KEGG organism pathway
Organism: Breviolum minutum Mf 1.05b.01 (Symbiodinium minutum Mf 1.05b.01) (Eukaryotes > Eukaryota > Sar > Alveolata)
The steps and any description are KEGG's general ones. This genome's genes are matched to them by orthology.

Reactions:
Cycloartenol => 24-Methylidenecycloartanol. Cycloartenol + S-Adenosyl-L-methionine <=> 24-Methylidenecycloartanol + S-Adenosyl-L-homocysteine (R07481, EC 2.1.1.41). Catalysed by sterol 24-C-methyltransferase: symbB.v1.2.040208.t1 (v1.2.040208.t1), symbB.v1.2.010320.t1 (v1.2.010320.t1).
Obtusifoliol => 4alpha-Methyl-5alpha-ergosta-8,14,24(28)-trien-3beta-ol. Obtusifoliol + 3 [Reduced NADPH---hemoprotein reductase] + 3 Oxygen <=> 4alpha-Methyl-5alpha-ergosta-8,14,24(28)-trien-3beta-ol + Formate + 3 [Oxidized NADPH---hemoprotein reductase] + 4 H2O (R05731, EC 1.14.14.154). Catalysed by sterol 14alpha-demethylase: symbB.v1.2.021020.t1 (v1.2.021020.t1).
Delta7-Avenasterol => 5-Dehydroavenasterol. Delta7-Avenasterol + 2 Ferrocytochrome b5 + Oxygen + 2 H+ <=> 5-Dehydroavenasterol + 2 Ferricytochrome b5 + 2 H2O (R07486, EC 1.14.19.20). Catalysed by Delta7-sterol 5-desaturase: symbB.v1.2.034753.t1 (v1.2.034753.t1), symbB.v1.2.037901.t1 (v1.2.037901.t1).
Episterol => 5-Dehydroepisterol. Episterol + 2 Ferrocytochrome b5 + Oxygen + 2 H+ <=> 5-Dehydroepisterol + 2 Ferricytochrome b5 + 2 H2O (R07491, EC 1.14.19.20). Catalysed by Delta7-sterol 5-desaturase: symbB.v1.2.034753.t1, symbB.v1.2.037901.t1.
trans,trans-Farnesyl diphosphate => Presqualene diphosphate. 2 trans,trans-Farnesyl diphosphate <=> Diphosphate + Presqualene diphosphate (R00702, EC 2.5.1.21). Catalysed by farnesyl-diphosphate farnesyltransferase: symbB.v1.2.017867.t1 (v1.2.017867.t1).
Presqualene diphosphate => Squalene. Presqualene diphosphate + NADPH + H+ <=> Diphosphate + Squalene + NADP+ (R02872, EC 2.5.1.21). Catalysed by farnesyl-diphosphate farnesyltransferase: symbB.v1.2.017867.t1.
Lanosterol => 4,4-Dimethyl-5alpha-cholesta-8,14,24-trien-3beta-ol. Lanosterol + 3 [Reduced NADPH---hemoprotein reductase] + 3 Oxygen <=> 4,4-Dimethyl-5alpha-cholesta-8,14,24-trien-3beta-ol + Formate + 3 [Oxidized NADPH---hemoprotein reductase] + 4 H2O (R05640, EC 1.14.14.154). Catalysed by sterol 14alpha-demethylase: symbB.v1.2.021020.t1.
Zymosterol => Fecosterol. S-Adenosyl-L-methionine + Zymosterol <=> S-Adenosyl-L-homocysteine + Fecosterol (R04427, EC 2.1.1.41). Catalysed by sterol 24-C-methyltransferase: symbB.v1.2.040208.t1, symbB.v1.2.010320.t1.
Lathosterol => 7-Dehydrocholesterol. Lathosterol + 2 Ferrocytochrome b5 + Oxygen + 2 H+ <=> 7-Dehydrocholesterol + 2 Ferricytochrome b5 + 2 H2O (R07215, EC 1.14.19.20). Catalysed by Delta7-sterol 5-desaturase: symbB.v1.2.034753.t1, symbB.v1.2.037901.t1.
Episterol => 5,7,24(28)-Ergostatrienol. Episterol + 2 Ferrocytochrome b5 + Oxygen + 2 H+ <=> 5,7,24(28)-Ergostatrienol + 2 Ferricytochrome b5 + 2 H2O (R07505). Catalysed by Delta7-sterol 5-desaturase: symbB.v1.2.034753.t1, symbB.v1.2.037901.t1.
Squalene => (S)-2,3-Epoxysqualene. Squalene + 2 Ferrocytochrome b5 + Oxygen + 2 H+ <=> (S)-2,3-Epoxysqualene + 2 Ferricytochrome b5 + H2O (R12355, EC 1.14.19.-). Catalysed by alternative squalene epoxidase: symbB.v1.2.014977.t1 (v1.2.014977.t1).
Lanosterol => 4,4-Dimethyl-5alpha-cholesta-8,14,24-trien-3beta-ol. Lanosterol + 6 Reduced ferredoxin + 6 H+ + 3 Oxygen <=> 4,4-Dimethyl-5alpha-cholesta-8,14,24-trien-3beta-ol + Formate + 6 Oxidized ferredoxin + 4 H2O (R12323, EC 1.14.15.36). Catalysed by sterol 14alpha-demethylase: symbB.v1.2.021020.t1.
Cholesterol ester => Cholesterol. Cholesterol ester + H2O <=> Cholesterol + Fatty acid (R01462, EC 3.1.1.13). Catalysed by TAG lipase / steryl ester hydrolase / phospholipase A2 / LPA acyltransferase: symbB.v1.2.037542.t1 (v1.2.037542.t1), symbB.v1.2.016398.t1 (v1.2.016398.t1).

This pathway is Steroid biosynthesis - Breviolum minutum Mf 1.05b.01 (Symbiodinium minutum Mf 1.05b.01).
KEGG pathway smin00100
Class: Metabolism > Lipid metabolism
